Organism: Leeuwenhoekiella palythoae F5, genome GCF_020310025.1 (Bacteroidota); 7 of 8 orthologous groups of one pathway present.

- UbiE, Ubiquinone/menaquinone biosynthesis C-methylase UbiE/MenG (COG2226): LDL79_RS01360 (WP_225598870.1, 244 aa), LDL79_RS05045 (WP_225599405.1, 322 aa), LDL79_RS12250 (WP_225597882.1, 242 aa), LDL79_RS12360 (WP_225599973.1, 254 aa)
- CypX, Cytochrome P450 (COG2124; EC 1.14.14.46): LDL79_RS05330 (WP_225599440.1, 443 aa)
- BioF, 7-keto-8-aminopelargonate synthetase (COG0156; EC 2.3.1.47): LDL79_RS02655 (WP_225599071.1, 803 aa), LDL79_RS08090 (WP_225599852.1, 387 aa), LDL79_RS13615 (WP_225598096.1, 395 aa), LDL79_RS13675 (WP_072979694.1, 419 aa)
- BioA, Adenosylmethionine-8-amino-7-oxononanoate aminotransferase (COG0161; EC 2.6.1.62): LDL79_RS08100 (WP_225599854.1, 421 aa)
- BioD, Dethiobiotin synthetase (COG0132; EC 6.3.3.3): LDL79_RS08095 (WP_225599853.1, 206 aa)
- BioB, Biotin synthase (COG0502; EC 2.8.1.6): LDL79_RS08115 (WP_225599857.1, 362 aa)
- BirA2, Biotin-protein ligase (COG0340; EC 6.3.4.15): LDL79_RS04290 (WP_225599300.1, 242 aa)
Not found in this genome: BioW (COG1424)

Pathway or system: Biotin biosynthesis.
